CTP biosynthesis via de novo pathway in Vreelandella aquamarina

Class: Pyrimidine metabolism. Proteins placed by automatic annotation (unreviewed entries).

Sub-pathway: UDP from UMP (UMPK route)
Step 1 of 1: UMP kinase (EC 2.7.4.22). Genes: pyrH (HMEPL2_30420, A0A0D7UYB0)
  UMP + ATP = UDP + ADP [RHEA:24400]

Sub-pathway: CTP from UDP
Step 2 of 2: CTP synthase (glutamine hydrolyzing) (EC 6.3.4.2). Genes: pyrG (HMEPL2_32750, A0A0D7UYY3)
  UTP + L-glutamine + ATP + H2O = CTP + L-glutamate + ADP + phosphate + 2 H(+) [RHEA:26426]
  UTP + NH4(+) + ATP = CTP + ADP + phosphate + 2 H(+) [RHEA:16597]
  L-glutamine + H2O = L-glutamate + NH4(+) [RHEA:15889]
